Pathway: Galactose metabolism - Streptomyces tendae
KEGG pathway stee00052
Organism: Streptomyces tendae (Prokaryotes > Bacteria > Actinomycetota > Streptomyces)
Derived from the reference map by orthology, which does not show that the pathway is active here.
Class: Metabolism > Carbohydrate metabolism

Galactose degradation, Leloir pathway, galactose => alpha-D-glucose-1P (module M00632, complete in this genome)
1. D-Galactose <=> alpha-D-Galactose (R10619, EC 5.1.3.3). Catalysed by aldose 1-epimerase: F3L20_01105, F3L20_25505, F3L20_25580.
2. alpha-D-Galactose => alpha-D-Galactose 1-phosphate. ATP + alpha-D-Galactose <=> ADP + alpha-D-Galactose 1-phosphate (R01092, EC 2.7.1.6). Catalysed by galactokinase: galK (F3L20_28940).
3. alpha-D-Galactose 1-phosphate + UDP-glucose <=> UDP-alpha-D-galactose + D-Glucose 1-phosphate. UDP-glucose + alpha-D-Galactose 1-phosphate <=> D-Glucose 1-phosphate + UDP-alpha-D-galactose (R00955, EC 2.7.7.12). Catalysed by UDPglucose--hexose-1-phosphate uridylyltransferase: galT (F3L20_28950).
4. UDP-alpha-D-galactose <=> UDP-glucose. UDP-glucose <=> UDP-alpha-D-galactose (R00291, EC 5.1.3.2). Catalysed by UDP-glucose 4-epimerase: galE (F3L20_28945), F3L20_02185, galE (F3L20_14970).

Further reactions
* D-Galactonate => 2-Dehydro-3-deoxy-D-galactonate. D-Galactonate <=> 2-Dehydro-3-deoxy-D-galactonate + H2O (R03033, EC 4.2.1.6). Catalysed by galactonate dehydratase: dgoD (F3L20_19705), F3L20_25550.
* D-Tagatose 6-phosphate <=> D-Tagatose 1,6-bisphosphate. D-Tagatose 6-phosphate + ATP <=> D-Tagatose 1,6-bisphosphate + ADP (R03236, EC 2.7.1.11). Catalysed by ATP-dependent phosphofructokinase / diphosphate-dependent phosphofructokinase: F3L20_06405, F3L20_23000, F3L20_24170.
* Lactose => alpha-D-Glucose + D-Galactose. Lactose + H2O <=> alpha-D-Glucose + D-Galactose (R01678, EC 3.2.1.23). Catalysed by beta-galactosidase: F3L20_13665.
* alpha-D-Glucose <=> alpha-D-Glucose 6-phosphate. ATP + alpha-D-Glucose <=> ADP + alpha-D-Glucose 6-phosphate (R01786, EC 2.7.1.2). Catalysed by glucokinase: F3L20_30050, F3L20_13420, F3L20_13605, F3L20_22525, F3L20_24205.
* Galactan => D-Galactose. Galactan + H2O <=> D-Galactose + Galactan (R01105, EC 3.2.1.23). Catalysed by beta-galactosidase: F3L20_13665; beta-galactosidase: F3L20_17400.
* alpha-D-Galactosyl-(1->3)-1D-myo-inositol <=> D-Galactose + myo-Inositol. alpha-D-Galactosyl-(1->3)-1D-myo-inositol + H2O <=> myo-Inositol + D-Galactose (R01194, EC 3.2.1.22). Catalysed by alpha-galactosidase: F3L20_19720, F3L20_19740.
* Raffinose => Sucrose. Raffinose + H2O <=> D-Galactose + Sucrose (R01103, EC 3.2.1.22). Catalysed by alpha-galactosidase: F3L20_19720, F3L20_19740.
* Sucrose => D-Glucose + D-Fructose. Sucrose + H2O <=> D-Fructose + D-Glucose (R00801, EC 3.2.1.20). Catalysed by alpha-glucosidase: F3L20_00515, F3L20_10880, F3L20_14690, F3L20_23245, F3L20_24740, F3L20_20950.
* Melibiose => D-Galactose + D-Glucose. Melibiose + H2O <=> D-Galactose + D-Glucose (R01101, EC 3.2.1.22). Catalysed by alpha-galactosidase: F3L20_19720, F3L20_19740.
* Stachyose => D-Galactose + Raffinose. Stachyose + H2O <=> Raffinose + D-Galactose (R03634, EC 3.2.1.22). Catalysed by alpha-galactosidase: F3L20_19720, F3L20_19740.
* D-Gal alpha 1->6D-Gal alpha 1->6D-Glucose => Melibiose + D-Galactose. D-Gal alpha 1->6D-Gal alpha 1->6D-Glucose + H2O <=> D-Galactose + Melibiose (R05549, EC 3.2.1.22). Catalysed by alpha-galactosidase: F3L20_19720, F3L20_19740.
* D-Glucose 1-phosphate <=> alpha-D-Glucose 6-phosphate (R00959, EC 5.4.2.2). Catalysed by phosphoglucomutase: F3L20_21045.
* 3-beta-D-Galactosyl-sn-glycerol <=> Glycerol + D-Galactose. 3-beta-D-Galactosyl-sn-glycerol + H2O <=> D-Galactose + Glycerol (R01104, EC 3.2.1.22). Catalysed by alpha-galactosidase: F3L20_19720, F3L20_19740.
* Epimelibiose <=> D-Mannose + D-Galactose. Epimelibiose + H2O <=> D-Mannose + D-Galactose (R01329, EC 3.2.1.22). Catalysed by alpha-galactosidase: F3L20_19720, F3L20_19740.
* Melibiitol <=> D-Sorbitol + D-Galactose. Melibiitol + H2O <=> D-Sorbitol + D-Galactose (R02926, EC 3.2.1.22). Catalysed by alpha-galactosidase: F3L20_19720, F3L20_19740.

Compounds on the reference map, across all species
UDP-glucose; D-Glucose; UDP-alpha-D-galactose; D-Fructose 6-phosphate; Sucrose; D-Fructose; D-Glucose 1-phosphate; Glycerone phosphate; Glycerol; D-Glyceraldehyde 3-phosphate; D-Galactose; myo-Inositol; D-Mannose; Lactose; alpha-D-Glucose; alpha-D-Galactose 1-phosphate; Raffinose; D-Glyceraldehyde; alpha-D-Glucose 6-phosphate; D-Sorbitol; D-Tagatose; D-Galactonate; alpha-D-Galactose; D-Tagatose 6-phosphate; D-Galactose 6-phosphate; N-Acetyl-D-galactosamine; 2-Dehydro-3-deoxy-D-galactonate; alpha-D-Galactosyl-(1->3)-1D-myo-inositol; 2-Dehydro-3-deoxy-6-phospho-D-galactonate; Stachyose; Galactitol; D-Galactosamine; D-Galactono-1,5-lactone; D-Galactono-1,4-lactone; UDP-alpha-D-galactofuranose; D-Tagatose 1,6-bisphosphate; Lactose 6'-phosphate; Melibiitol; Epimelibiose; 3-beta-D-Galactosyl-sn-glycerol; Melibiose; D-Gal alpha 1->6D-Gal alpha 1->6D-Glucose; Galactan; Galactitol 1-phosphate; N-Acetyl-D-galactosamine 6-phosphate; D-Galactosamine 6-phosphate

Modules complete in this genome
* Galactose degradation, Leloir pathway, galactose => alpha-D-glucose-1P (M00632)
* UDP-Gal biosynthesis, Gal => UDP-Gal (M00554)

Related pathways
* Glycolysis / Gluconeogenesis; Pentose phosphate pathway; Pentose and glucuronate interconversions; Fructose and mannose metabolism; Amino sugar and nucleotide sugar metabolism
